S-adenosyl-L-methionine biosynthesis in Rouxiella badensis

Class: Amino-acid biosynthesis. Proteins placed by automatic annotation (unreviewed entries).

Sub-pathway: S-adenosyl-L-methionine from L-methionine
Step 1 of 1: methionine adenosyltransferase (EC 2.5.1.6). Genes: metK (BS640_20650, A0A1X0WA31)
  L-methionine + ATP + H2O = S-adenosyl-L-methionine + phosphate + diphosphate [RHEA:21080]
